# Aminobenzoate degradation - Aminobacter niigataensis
KEGG pathway anj00627
Organism: Aminobacter niigataensis (Prokaryotes > Bacteria > Alphaproteobacteria > Aminobacter)
Projected from a reference pathway through KEGG orthologs, so not all of it need apply to this organism.
Class: Metabolism > Xenobiotics biodegradation and metabolism

## Reactions
* Anthranilate => Anthraniloyl-CoA. ATP + Anthranilate + CoA <=> AMP + Diphosphate + Anthraniloyl-CoA (R00982, EC 6.2.1.32). Catalysed by 2-aminobenzoate-CoA ligase: bclA (AMD1_PA0182).
* Anthraniloyl-CoA => 2-Amino-5-oxocyclohex-1-enecarbonyl-CoA. Anthraniloyl-CoA + Oxygen + 2 NADH + 2 H+ <=> 2-Amino-5-oxocyclohex-1-enecarbonyl-CoA + H2O + 2 NAD+ (R03998, EC 1.14.13.40). Catalysed by anthraniloyl-CoA monooxygenase: namA (AMD1_PA0168).
* Anthraniloyl-CoA => 2-Amino-5-oxocyclohex-1-enecarbonyl-CoA. Anthraniloyl-CoA + Oxygen + 2 NADPH + 2 H+ <=> 2-Amino-5-oxocyclohex-1-enecarbonyl-CoA + H2O + 2 NADP+ (R03999, EC 1.14.13.40). Catalysed by anthraniloyl-CoA monooxygenase: namA.
* Benzoyl phosphate => Benzoate. Benzoyl phosphate + H2O <=> Benzoate + Orthophosphate (R01421, EC 3.6.1.7). Catalysed by acylphosphatase: acyP (AMD1_0112).
* Vanillate => 3,4-Dihydroxybenzoate. Vanillate + Oxygen + NADH + H+ <=> 3,4-Dihydroxybenzoate + NAD+ + H2O + Formaldehyde (R05274, EC 1.14.13.82). Catalysed by vanillate monooxygenase ferredoxin subunit: vanB (AMD1_1852), vanB (AMD1_2518), vanB (AMD1_4025).
* 4-Hydroxybenzaldehyde => 4-Hydroxybenzoate. 4-Hydroxybenzaldehyde + NAD+ + H2O <=> 4-Hydroxybenzoate + NADH + H+ (R01293, EC 1.2.1.28). Catalysed by benzaldehyde dehydrogenase (NAD): xylC (AMD1_0680).
* Links Ferulate and Feruloyl-CoA. Ferulate + CoA + ATP <=> Feruloyl-CoA + Products of ATP breakdown (R05744, EC 6.2.1.34). Catalysed by trans-feruloyl-CoA synthase: aas (AMD1_PA0127).
* Benzaldehyde => Benzoate. Benzaldehyde + NAD+ + H2O <=> Benzoate + NADH + H+ (R01419, EC 1.2.1.28). Catalysed by benzaldehyde dehydrogenase (NAD): xylC.
* Crotonoyl-CoA => (S)-3-Hydroxybutanoyl-CoA. (S)-3-Hydroxybutanoyl-CoA <=> Crotonoyl-CoA + H2O (R03026, EC 4.2.1.17). Catalysed by enoyl-CoA hydratase: fadB (AMD1_5159).
* Benzonitrile => Benzamide. Benzonitrile + H2O <=> Benzamide (R05596, EC 4.2.1.84). Catalysed by nitrile hydratase subunit alpha: nthA (AMD1_2776); nitrile hydratase subunit beta: nthB (AMD1_2777).
* Benzamide => Benzoate. Benzamide + H2O <=> Benzoate + Ammonia (R05590, EC 3.5.1.4). Catalysed by amidase: AMD1_2055, gatA (AMD1_PA0320).
* Links 4-Nitrobenzoate and 4-Hydroxylaminobenzoate. 4-Nitrobenzoate + 2 NADPH + 2 H+ <=> 4-Hydroxylaminobenzoate + 2 NADP+ + H2O (R13557, EC 1.7.1.-). Catalysed by 4-nitrobenzoate reductase: nbzA (AMD1_2876).
